DUMP biosynthesis in Clostridium fermenticellae

Class: Pyrimidine metabolism. Proteins placed by automatic annotation (unreviewed entries).

Sub-pathway: dUMP from dCTP (dUTP route)
Step 2 of 2: dUTP diphosphatase (EC 3.6.1.23). Genes: dut (D4Z93_04135, A0A386H229)
  dUTP + H2O = dUMP + diphosphate + H(+) [RHEA:10248]
